# DPY19L3
Organism: Homo sapiens
Evidence: text mining, prediction, high-throughput screens or automatic expansion of pathway diagrams; not curated as such by hand
Identifier: Q6ZPD9
Protein name: Protein C-mannosyl-transferase DPY19L3

Text-mined or predicted regulation:
Transcription factors without a cited paper, each regulates transcription of DPY19L3: CTCF, E2F1, E2F4, EGR1, ETS1, FOS, FOXA1, GATA3, STAT1, TAL1, TFAP2C [PAZAR, DoRothEA confidence D]; ELK1, POU2F1, ZHX2 [ReMap, DoRothEA confidence D]; SRF [ENCODE-proximal]